Gut microbiome atlas model msp_0634: Streptomycin biosynthesis
Organism: unclassified Flavonifractor (metagenomic species pangenome msp_0634)
4 reactions.
The model file names no subsystems; reactions are grouped by the subsystem or pathway that their identifiers have in BiGG, VMH, KEGG or MetaCyc, so a group may be only a fragment of its pathway.

1. ATP:D-glucose 6-phosphotransferase, EC 2.7.1.1, 2.7.1.2
   ATP + D-Glucose => ADP + D-glucose-6-phosphate  (cytosol)

2. myo-Inositol:NAD+ 2-oxidoreductase, EC 1.1.1.18
   NADH + H+ + 2-Inosose => NAD + L-Inositol  (cytosol)

3. 1D-myo-Inositol 3-phosphate phosphahydrolase, EC 3.1.3.25
   H2O + Inositol 3-phosphate => Phosphate + H+ + L-Inositol  (cytosol)

4. dTTP:alpha-D-glucose-1-phosphate thymidylyltransferase, EC 2.7.7.24, 2.7.7.33
   Glucose-1-phosphate + TTP <=> PPi + dTDPglucose  (cytosol)